# Carbohydrate metabolism > plastidial glycolysis > phosphoglycerate kinase

Organism: Asparagus officinalis
Source: MapMan bin assignment (PLAZA 5.0)

Genes assigned to this bin (1):
- evm.TU.AsparagusV1_03.1069.V1.1

Identifier: 3.12.5
Parent bin: Carbohydrate metabolism > plastidial glycolysis
